A KEGG organism pathway
Organism: Thermodesulfovibrio autotrophicus (Prokaryotes > Bacteria > Nitrospirota > Thermodesulfovibrio)
Derived from the reference map by orthology, which does not show that the pathway is active here.

## Reactions
* Benzoyl phosphate => Benzoate. Benzoyl phosphate + H2O <=> Benzoate + Orthophosphate (R01421, EC 3.6.1.7). Catalysed by acylphosphatase: V4D30_04745.
* Phenol => 4-Hydroxybenzoate. 4-Hydroxybenzoate <=> Phenol + CO2 (R01238, EC 4.1.1.61). Catalysed by flavin prenyltransferase: V4D30_01705.

This pathway is Aminobenzoate degradation - Thermodesulfovibrio autotrophicus.
KEGG pathway taut00627
Class: Metabolism > Xenobiotics biodegradation and metabolism
